Glycine cleavage in Demequina sediminis NBRC 112286

Genome GCF_030296675.1 (Actinomycetota); 3 of 5 orthologous groups present.

- GcvT, Glycine cleavage system protein T (aminomethyltransferase) (COG0404; EC 2.1.2.10): QUE44_RS10110 (WP_286214397.1, 376 aa)
- GcvH, Glycine cleavage system protein H (lipoate-binding) (COG0509): QUE44_RS10105 (WP_286214396.1, 127 aa)
- Lpd, Dihydrolipoyl dehydrogenase (COG1249; EC 1.8.1.4): QUE44_RS02850 (WP_286216648.1, 462 aa), QUE44_RS07540 (WP_286213895.1, 461 aa), QUE44_RS08295 (WP_286216728.1, 290 aa), QUE44_RS09685 (WP_061225165.1, 474 aa)
Not found in this genome: GcvP1 (COG0403), GcvP2 (COG1003)
